Sinorhizobium fredii CCBAU45436 (CarolinSchulte/bacteroid-metabolism): Histidine Metabolism
Organism: Ensifer fredii
14 reactions and 20 genes.

- ATP + 5-Phosphoribosyl diphosphate ⇌ pyrophosphate + 1-(5-Phosphoribosyl)-ATP in the cytosol. ATP phosphoribosyltransferase reversible (EC 2.4.2.17), encoded by COBRAProtein376 or COBRAProtein375. KEGG R01071.
- H2O + 1-(5-Phosphoribosyl)-ATP → pyrophosphate + 1-(5-Phosphoribosyl)-AMP in the cytosol. phosphoribosyl-ATP pyrophosphatase (EC 3.6.1.31), encoded by COBRAProtein26 or COBRAProtein331. KEGG R04035.
- H2O + 1-(5-Phosphoribosyl)-AMP → 1-(5-Phosphoribosyl)-5-[(5-phosphoribosylamino)methylideneamino]imidazole-4-carboxamide in the cytosol. phosphoribosyl-AMP cyclohydrolase (EC 3.5.4.19), encoded by COBRAProtein26. KEGG R04037.
- 1-(5-Phosphoribosyl)-5-[(5-phosphoribosylamino)methylideneamino]imidazole-4-carboxamide → 5-[(5-phospho-1-deoxyribulos-1-ylamino)methylideneamino]-1-(5-phosphoribosyl)imidazole-4-carboxamide in the cytosol. 1-(5-phosphoribosyl)-5-[(5-phosphoribosylamino)methylideneamino)imidazole-4-carboxamide isomerase (irreversible) (EC 5.3.1.16), encoded by COBRAProtein333. KEGG R04640.
- L-Glutamine + 5-[(5-phospho-1-deoxyribulos-1-ylamino)methylideneamino]-1-(5-phosphoribosyl)imidazole-4-carboxamide → H+ + L-Glutamate + 5-Amino-1-(5-Phospho-D-ribosyl)imidazole-4-carboxamide + D-erythro-1-(Imidazol-4-yl)glycerol 3-phosphate in the cytosol. Imidazole-glycerol-3-phosphate synthase (EC 4.1.3.-), encoded by COBRAProtein332. KEGG R04558.
- D-erythro-1-(Imidazol-4-yl)glycerol 3-phosphate → H2O + 3-(Imidazol-4-yl)-2-oxopropyl phosphate in the cytosol. imidazoleglycerol-phosphate dehydratase (EC 4.2.1.19), encoded by COBRAProtein386. KEGG R03457.
- L-Glutamate + 3-(Imidazol-4-yl)-2-oxopropyl phosphate ⇌ 2-Oxoglutarate + L-Histidinol phosphate in the cytosol. histidinol-phosphate transaminase reversible (EC 2.6.1.9), encoded by COBRAProtein383. KEGG R03243.
- H2O + L-Histidinol phosphate → H+ + orthophosphate + L-Histidinol in the cytosol. histidinol-phosphatase (EC 3.1.3.15), encoded by COBRAProtein450 or COBRAProtein245. KEGG R03013.
- H2O + 2 NAD+ + L-Histidinol → 3 H+ + 2 NADH + L-Histidine in the cytosol. histidinol dehydrogenase (EC 1.1.1.23), encoded by COBRAProtein186 or COBRAProtein342 or COBRAProtein472 or COBRAProtein56. KEGG R01158.
- L-Histidine → H+ + Ammonia + Urocanate in the cytosol. histidase (EC 4.3.1.3), encoded by COBRAProtein433 or COBRAProtein226. KEGG R01168.
- H2O + Urocanate → 4-Imidazolone-5-propanoate in the cytosol. urocanase (EC 4.2.1.49), encoded by COBRAProtein434. KEGG R02914.
- H2O + 4-Imidazolone-5-propanoate → N-Formimidoyl-L-glutamate in the cytosol. imidazolonepropionase (EC 3.5.2.7), encoded by COBRAProtein432. KEGG R02288.
- H2O + N-Formimidoyl-L-glutamate → L-Glutamate + Formamide in the cytosol. formimidoylglutamase (EC 3.5.3.8), encoded by COBRAProtein540. KEGG R02285.
- ATP + H+ + L-Histidine + tRNA(His) → pyrophosphate + AMP + L-Histidyl-tRNA(His) in the cytosol. Histidyl-tRNA synthetase (EC 6.1.1.21), encoded by COBRAProtein538. KEGG R03655.

Genes: COBRAProtein432, COBRAProtein383, COBRAProtein186, COBRAProtein342, COBRAProtein472, COBRAProtein56, COBRAProtein433, COBRAProtein226, COBRAProtein434, COBRAProtein332, COBRAProtein333, COBRAProtein540, COBRAProtein386, COBRAProtein26, COBRAProtein331, COBRAProtein376, COBRAProtein375, COBRAProtein450, COBRAProtein245, COBRAProtein538